Gut microbiome atlas model msp_0411: Histidine metabolism
Organism: unclassified Akkermansia (metagenomic species pangenome msp_0411)
10 reactions.
The model file names no subsystems; reactions are grouped by the subsystem or pathway that their identifiers have in BiGG, VMH, KEGG or MetaCyc, so a group may be only a fragment of its pathway.

1. 1-(5-Phospho-D-ribosyl)-ATP:pyrophosphate phosphoribosyl-transferase, EC 2.4.2.17
   ATP + PRPP => PPi + Phosphoribosyl-ATP  (cytosol)

2. Nalpha-(beta-alanyl)-L-histidine hydrolase, EC 3.4.13.3, 3.4.13.20
   H2O + Carnosine <=> beta-Alanine + L-Histidine  (cytosol)

3. 4-imidazolone-5-propanoate amidohydrolase, EC 3.5.2.7
   H2O + 4-Imidazolone-5-propanoate => N-Formimino-L-glutamate  (cytosol)

4. L-Histidinol-phosphate phosphohydrolase, EC 3.1.3.15
   H2O + L-histidinol-phosphate => Phosphate + H+ + L-Histidinol  (cytosol)

5. 5-Amino-2-oxopentanoate:2-oxoglutarate aminotransferase, EC 2.6.1.9
   2-Oxoglutarate + L-histidinol-phosphate <=> L-Glutamate + imidazole acetol-phosphate  (cytosol)

6. 1-(5-phospho-D-ribosyl)-AMP 1,6-hydrolase, EC 3.5.4.19
   H2O + Phosphoribosyl-AMP <=> phosphoribosylformiminoaicar-phosphate  (cytosol)

7. N-(5'-Phospho-D-ribosylformimino)-5-amino-1-, EC 5.3.1.16
   phosphoribosylformiminoaicar-phosphate <=> phosphoribulosylformimino-AICAR-phosphate  (cytosol)

8. Imidazole-glycerol-3-phosphate synthase, EC 2.4.2.-, 4.1.3.-, 4.3.2.10
   L-Glutamine + phosphoribulosylformimino-AICAR-phosphate => L-Glutamate + H+ + D-erythro-imidazol-glycerol-phosphate + AICAR  (cytosol)

9. D-erythro-1-(Imidazol-4-yl)glycerol 3-phosphate hydro-lyase, EC 4.2.1.19
   D-erythro-imidazol-glycerol-phosphate => H2O + imidazole acetol-phosphate  (cytosol)

10. Imidazole acetaldehyde:NAD+ oxidoreductase, EC 1.2.1.3
   H2O + NAD + Imidazole acetaldehyde => NADH + 2 H+ + 4-Imidazoleacetate  (cytosol)